# Protein modification > phosphorylation > TKL protein kinase superfamily > URK kinase families > protein kinase (URK-3)

Organism: Arabidopsis thaliana
Source: MapMan bin assignment (MapMan store resource 532)

Genes assigned to this bin (1):
- AT2G46850 (Protein kinase superfamily protein)

Identifier: 18.4.1.29.3
Parent bin: Protein modification > phosphorylation > TKL protein kinase superfamily > URK kinase families
